# Teichoic acid biosynthesis - Borreliella lanei
KEGG pathway blan00552
Organism: Borreliella lanei (Prokaryotes > Bacteria > Spirochaetota > Borreliella)
Genes are placed on KEGG's reference pathway by orthology. The organism may not use every step.
Class: Metabolism > Glycan biosynthesis and metabolism

[Reactions]
di-trans,poly-cis-Undecaprenyl diphosphate => di-trans,poly-cis-Undecaprenyl phosphate. di-trans,poly-cis-Undecaprenyl diphosphate + H2O <=> di-trans,poly-cis-Undecaprenyl phosphate + Orthophosphate (R05627, EC 3.6.1.27). Catalysed by undecaprenyl-diphosphatase: QIA23_01805.
UDP-D-glucose + 1,2-Diacyl-sn-glycerol => alpha-Glc-DAG. UDP-D-glucose + 1,2-Diacyl-sn-glycerol <=> UDP + alpha-Glc-DAG (R12902, EC 2.4.1.337). Catalysed by 1,2-diacylglycerol 3-alpha-glucosyltransferase: QIA23_02775.
